# RNA biosynthesis > transcriptional regulation > transcription factor (TCX/CPP)

Organism: Chlamydomonas reinhardtii
Source: MapMan bin assignment (PLAZA 5.0)

Genes assigned to this bin (3):
- CHLRE_08g361400v5 (uncharacterized protein)
- CHLRE_11g481800v5 (uncharacterized protein)
- CHLRE_12g550250v5 (uncharacterized protein)

Identifier: 15.5.9
Parent bin: RNA biosynthesis > transcriptional regulation
